MapMan bin: RNA biosynthesis > organelle machinery > RNA polymerase activities > plastid-encoded RNA polymerase (PEP) complex > regulatory co-factor components > component TAC18
Species: Triticum aestivum
Database: MapMan bin assignment (PLAZA 5.0)
Identifier: 15.6.1.2.3.8
Parent bin: RNA biosynthesis > organelle machinery > RNA polymerase activities > plastid-encoded RNA polymerase (PEP) complex > regulatory co-factor components

Genes assigned to this bin (3):
- LOC123050903 (uncharacterized LOC123050903)
- LOC123091634 (uncharacterized LOC123091634)
- LOC123181513 (uncharacterized LOC123181513)
